L-threonine degradation via oxydo-reductase pathway in Flavobacterium kingsejongi

Class: Amino-acid degradation. Proteins placed by automatic annotation (unreviewed entries).

Sub-pathway: glycine from L-threonine
Step 2 of 2: glycine C-acetyltransferase (EC 2.3.1.29). Genes: kbl (FK004_03360, A0A2S1LKN2)
  glycine + acetyl-CoA = (2S)-2-amino-3-oxobutanoate + CoA [RHEA:20736]
